Pathway: Ether lipid metabolism - Yersinia aleksiciae
KEGG pathway yak00565
Organism: Yersinia aleksiciae (Prokaryotes > Bacteria > Enterobacteria > Yersinia)
The steps and any description are KEGG's general ones. This genome's genes are matched to them by orthology.
Class: Metabolism > Lipid metabolism

## Genes
- ACZ76_10240: phospholipase
